A KEGG organism pathway
Organism: Brassica oleracea (wild cabbage) (Eukaryotes > Plants > Eudicots > Mustard family)
Derived from the reference map by orthology, which does not show that the pathway is active here.

[Genes]
  106341881: large subunit ribosomal protein L1 [K02863]
  106296366: 60S ribosomal protein L10-3 isoform X1 [K02866]
  106300530: 60S ribosomal protein L10-3-like [K02866]
  106309948: 60S ribosomal protein L10-1 [K02866]
  106309526: 60S ribosomal protein L11-1 [K02868]
  106315662: 60S ribosomal protein L11-1 [K02868]
  106301537: 60S ribosomal protein L13a-2-like [K02872]
  106305969: 60S ribosomal protein L13a-4 [K02872]
  106328676: 60S ribosomal protein L18a-2-like [K02882]
  106318702: 60S ribosomal protein L18-2-like [K02883]
  106323606: 60S ribosomal protein L18-2-like [K02883]
  106310560: large subunit ribosomal protein L2 [K02886]
  106324703: 50S ribosomal protein L22-like isoform X1 [K02890]
  106293451: 60S ribosomal protein L22-2-like [K02891]
  106304834: LOW QUALITY PROTEIN: 60S ribosomal protein L22-3 [K02891]
  106311239: LOW QUALITY PROTEIN: 60S ribosomal protein L22-3 [K02891]
  106341098: 60S ribosomal protein L23a-1 [K02893]
  106329784: LOW QUALITY PROTEIN: 50S ribosomal protein L24, chloroplastic [K02895]
  106333696: 60S ribosomal protein L24-1-like [K02896]
  106301978: large subunit ribosomal protein L25 [K02897]
  106328910: large subunit ribosomal protein L25 [K02897]
  106342599: large subunit ribosomal protein L25 [K02897]
  106308011: 60S ribosomal protein L26-1 [K02898]
  106324333: 60S ribosomal protein L26-1 [K02898]
  106334748: 50S ribosomal protein L27-like [K02899]
  106300728: 60S ribosomal protein L27a-3-like [K02900]
  106309635: 60S ribosomal protein L27a-2 [K02900]
  106324781: 60S ribosomal protein L27a-3 [K02900]
  106292630: 60S ribosomal protein L27-3 [K02901]
  106342685: 60S ribosomal protein L28-2 [K02903]
  106319788: large subunit ribosomal protein L29 [K02904]
  106328600: large subunit ribosomal protein L29 [K02904]
  106332902: 60S ribosomal protein L29-2 [K02905]
  106335401: 50S ribosomal protein L3-1, chloroplastic [K02906]
  106313410: uncharacterized protein LOC106313410 [K02907]
  106325537: 50S ribosomal protein L30 [K02907]
  106293009: large subunit ribosomal protein L31 [K02909]
  106298491: large subunit ribosomal protein L31 [K02909]
  106340920: large subunit ribosomal protein L31 [K02909]
  106305771: uncharacterized protein LOC106305771 [K02911]
  106309643: 60S ribosomal protein L32-1 [K02912]
  106319816: 50S ribosomal protein L33-like [K02913]
  106295101: 50S ribosomal protein L34, chloroplastic-like [K02914]
  106336422: 50S ribosomal protein L34, chloroplastic-like [K02914]
  106342928: 60S ribosomal protein L35a-2-like [K02917]
  106292844: 60S ribosomal protein L35-1-like [K02918]
  106315824: 60S ribosomal protein L35-4-like [K02918]
  106321165: uncharacterized protein LOC106321165 isoform X1 [K02919]
  106329563: uncharacterized protein LOC106329563 [K02919]
  106341963: 60S ribosomal protein L36-2-like [K02920]
  106310134: 60S ribosomal protein L37a-2 [K02921]
  106342815: 60S ribosomal protein L37a-2 [K02921]
  106304517: 60S ribosomal protein L39-1-like [K02924]
  106306946: 60S ribosomal protein L36a [K02929]
  106336129: 60S ribosomal protein L4-1-like [K02930]
  106318009: large subunit ribosomal protein L5 [K02931]
  106331498: large subunit ribosomal protein L5 [K02931]
  106301583: large subunit ribosomal protein L6 [K02933]
  106323396: large subunit ribosomal protein L6 [K02933]
  106328869: large subunit ribosomal protein L6 [K02933]
  106343596: large subunit ribosomal protein L6 [K02933]
  106309544: 60S ribosomal protein L6-1 [K02934]
  106307017: 50S ribosomal protein L7/L12 [K02935]
  106296691: 60S ribosomal protein L7a-1-like [K02936]
  106303749: 60S ribosomal protein L7a-2-like [K02936]
  106307692: 60S ribosomal protein L7a-2-like [K02936]
  106328510: 60S ribosomal protein L7a-1 [K02936]
  106336911: 60S ribosomal protein L7a-2-like [K02936]
  106342222: 60S ribosomal protein L7a-1 [K02936]
  106342674: 60S ribosomal protein L7a-2-like [K02936]
  106298293: 60S ribosomal protein L7-1 [K02937]
  106296359: 60S ribosomal protein L9-1 [K02940]
  106316714: 60S ribosomal protein L9-1-like [K02940]
  106328069: 60S acidic ribosomal protein P0-1 [K02941]
  106309974: 60S acidic ribosomal protein P1-3-like [K02942]
  106317080: 60S acidic ribosomal protein P2-3-like [K02943]
  106300214: 30S ribosomal protein S1 isoform X1 [K02945]
  106318725: 30S ribosomal protein S1, chloroplastic-like [K02945]
  106293246: small subunit ribosomal protein S11 [K02948]
  106323477: 40S ribosomal protein S11-3-like [K02949]
  106330590: 40S ribosomal protein S11-3-like [K02949]
  106342448: 40S ribosomal protein S11-3-like [K02949]
  106294680: 40S ribosomal protein S12-1 [K02951]
  106298537: small subunit ribosomal protein S13 [K02952]
  106319053: small subunit ribosomal protein S13 [K02952]
  106335785: small subunit ribosomal protein S13 [K02952]
  106339921: small subunit ribosomal protein S14 [K02954]
  106339747: 40S ribosomal protein S14-2 [K02955]
  106339768: 40S ribosomal protein S14-2 [K02955]
  106306211: 40S ribosomal protein S15a-5-like [K02957]
  106315560: 40S ribosomal protein S15a [K02957]
  106322823: 40S ribosomal protein S15a-1 [K02957]
  106329028: 40S ribosomal protein S15a [K02957]
  106331900: 40S ribosomal protein S15a-1 [K02957]
  106292662: 40S ribosomal protein S16-3-like [K02960]
  106334491: 40S ribosomal protein S16-3 [K02960]
  106313634: 40S ribosomal protein S18 [K02964]
  106301655: small subunit ribosomal protein S19 [K02965]
  106314632: small subunit ribosomal protein S19 [K02965]
  106332467: small subunit ribosomal protein S19 [K02965]
  106315890: 40S ribosomal protein S19-3-like [K02966]
  106295334: small subunit ribosomal protein S20 [K02968]
  106342260: small subunit ribosomal protein S20 [K02968]
  106324940: 40S ribosomal protein S20-1-like [K02969]
  106335881: 40S ribosomal protein S20-1-like [K02969]
  106304151: uncharacterized protein LOC106304151 [K02970]
  106317920: 40S ribosomal protein S21-2 [K02971]
  106325907: 40S ribosomal protein S21-2-like [K02971]
  106331769: 40S ribosomal protein S23-2 isoform X1 [K02973]
  106336011: 40S ribosomal protein S23-2 [K02973]
  106319477: 40S ribosomal protein S24-1 [K02974]
  106307839: 40S ribosomal protein S26-3 isoform X1 [K02976]
  106332624: 40S ribosomal protein S26-3-like [K02976]
  106340082: 40S ribosomal protein S26-3-like [K02976]
  106295676: ubiquitin-40S ribosomal protein S27a-1 [K02977]
  106296787: ubiquitin-40S ribosomal protein S27a-3 [K02977]
  106302112: ubiquitin-40S ribosomal protein S27a-1 [K02977]
  106307746: ubiquitin-40S ribosomal protein S27a-3 [K02977]
  106310759: ubiquitin-40S ribosomal protein S27a-1-like [K02977]
  106328995: ubiquitin-40S ribosomal protein S27a-3-like [K02977]
  106337319: ubiquitin-40S ribosomal protein S27a-3 [K02977]
  106316156: 40S ribosomal protein S27-2 [K02978]
  106320620: 40S ribosomal protein S28-1 [K02979]
  106303558: 40S ribosomal protein S3a-2-like [K02984]
  106331381: 40S ribosomal protein S3a-2-like [K02984]
  106331427: 40S ribosomal protein S3a-2 [K02984]
  106297589: probable serine/threonine-protein kinase At1g09600 [K02985]
  106334419: 40S ribosomal protein S3-2-like [K02985]
  106334420: 40S ribosomal protein S3-2 [K02985]
  106328761: 40S ribosomal protein S4-1-like [K02987]
  106336545: 30S ribosomal protein S5, chloroplastic [K02988]
  106327659: 40S ribosomal protein S7-3 [K02993]
  106339436: 40S ribosomal protein S7 [K02993]
  106324744: 40S ribosomal protein S8-1-like [K02995]
  106328694: 40S ribosomal protein S8-1 [K02995]
  106322486: 40S ribosomal protein SA-like [K02998]
  106292182: guanine nucleotide-binding protein subunit beta-like protein [K14753]
  106293319: receptor for activated C kinase 1B [K14753]
  106295980: guanine nucleotide-binding protein subunit beta-like protein [K14753]
  106299184: receptor for activated C kinase 1B [K14753]
  106307210: receptor for activated C kinase 1A-like [K14753]
  106310653: guanine nucleotide-binding protein subunit beta-like protein [K14753]
  106317602: receptor for activated C kinase 1C [K14753]
  106320144: receptor for activated C kinase 1C-like [K14753]
  106318518: peptidyl-tRNA hydrolase ICT1 [K15033; EC 3.1.1.29]
  106305769: small subunit ribosomal protein S23 [K17402]
  106294523: small subunit ribosomal protein S29 [K17408]
  106325904: LOW QUALITY PROTEIN: uncharacterized protein LOC106325904 [K17411]
  106343223: small subunit ribosomal protein S35 [K17413]
  106310105: 54S ribosomal protein L51, mitochondrial-like [K17424]
  106319697: large subunit ribosomal protein L53 [K17434]
  106331679: large subunit ribosomal protein L54 [K17435]
  106297975: 30S ribosomal protein 3 [K19032]
  106300059: 30S ribosomal protein 3 [K19032]
  106318515: 30S ribosomal protein 3 [K19032]
  106310126: 30S ribosomal protein S31/Thx [K19033]
  106339613: 30S ribosomal protein S31/Thx [K19033]
  106340150: 30S ribosomal protein S31/Thx [K19033]
  106297693: 50S ribosomal protein 5 [K19034]
  106307347: 50S ribosomal protein 5 [K19034]
  106339403: 50S ribosomal protein 5 [K19034]
  106318994: 50S ribosomal protein 6 [K19035]
  106326015: 50S ribosomal protein 6 [K19035]
  106328812: 50S ribosomal protein 6 [K19035]
  106328037: small ribosomal subunit protein mS75 [K27351]
  106312547: 30S ribosomal protein 2, chloroplastic-like [K28431]
  106337152: 30S ribosomal protein 2, chloroplastic-like [K28431]

Name of this pathway: Ribosome - Brassica oleracea (wild cabbage)
KEGG pathway boe03010
Class: Genetic Information Processing > Translation
